Organism: Eucalyptus grandis
Source: MapMan bin assignment (PLAZA 5.0)

CNX-CRT cycle (4):
- LOC104414665 (calreticulin)
- LOC104426918 (calreticulin-3)
- LOC104433743 (calnexin homolog)
- LOC104447947 (calreticulin-3)

UDP-glucose glycoprotein glucosyltransferase (2):
Eucgr.H01580, LOC104419973

Alpha-1,2 mannosidase (1):
LOC104440790

Alpha-1,2 exomannosidase (2):
LOC104418312, LOC104456139

MapMan bin: Protein homeostasis > protein quality control > ER Quality Control (ERQC) machinery > calnexin/calreticulin chaperone system
Identifier: 19.1.1.1
Parent bin: Protein homeostasis > protein quality control > ER Quality Control (ERQC) machinery
Child terms with annotated genes: Protein homeostasis > protein quality control > ER Quality Control (ERQC) machinery > calnexin/calreticulin chaperone system > CNX-CRT cycle (4); Protein homeostasis > protein quality control > ER Quality Control (ERQC) machinery > calnexin/calreticulin chaperone system > UDP-glucose glycoprotein glucosyltransferase (UGGT) (2); Protein homeostasis > protein quality control > ER Quality Control (ERQC) machinery > calnexin/calreticulin chaperone system > alpha-1,2 mannosidase (MNS) (1); Protein homeostasis > protein quality control > ER Quality Control (ERQC) machinery > calnexin/calreticulin chaperone system > alpha-1,2 exomannosidase (MNL) (2)
